Organism: Homo sapiens

Predicted complexes listed under this subunit:
SELE, [this subunit] [hu.MAP3]
DENND6A, RPS6KC1, [this subunit] [hu.MAP3]
CNKSR3, SAMD12, SAMD10, ARHGAP39, [this subunit] [hu.MAP2]

Subunit: DIP2B